Organism: Exidia glandulosa HHB12029. Proteins placed by automatic annotation (unreviewed entries).

Sub-pathway: N(2)-acetyl-L-ornithine from L-glutamate
Step 1 of 4: amino-acid N-acetyltransferase (EC 2.3.1.1). Genes: EXIGLDRAFT_769968 (A0A165H1L9), EXIGLDRAFT_767783 (A0A165IS44)
  L-glutamate + acetyl-CoA = N-acetyl-L-glutamate + CoA + H(+) [RHEA:24292]
Step 1 of 4: amino-acid N-acetyltransferase (EC 2.3.1.1); glutamate N-acetyltransferase (EC 2.3.1.35). Genes: EXIGLDRAFT_669230 (A0A165M4E7)
  L-glutamate + acetyl-CoA = N-acetyl-L-glutamate + CoA + H(+) [RHEA:24292]
  N(2)-acetyl-L-ornithine + L-glutamate = N-acetyl-L-glutamate + L-ornithine [RHEA:15349]
Step 2 of 4: acetylglutamate kinase (EC 2.7.2.8). Genes: EXIGLDRAFT_720402 (A0A165NI11)
  N-acetyl-L-glutamate + ATP = N-acetyl-L-glutamyl 5-phosphate + ADP [RHEA:14629]

Not placed at a step:
Other members. Genes: EXIGLDRAFT_749891 (A0A165HI99), EXIGLDRAFT_715956 (A0A165QQ69)

Pathway: L-arginine biosynthesis (amino-acid biosynthesis) in Exidia glandulosa HHB12029.
